A KEGG organism pathway
Organism: Crocuta crocuta (spotted hyena) (Eukaryotes > Animals > Mammals > Carnivora)
The steps and any description are KEGG's general ones. This genome's genes are matched to them by orthology.
Only part of this genome's gene assignments is listed here.

Reaction sequence 1:
(1) L-Lysine => N6-(L-1,3-Dicarboxypropyl)-L-lysine. N6-(L-1,3-Dicarboxypropyl)-L-lysine + NADP+ + H2O <=> L-Lysine + 2-Oxoglutarate + NADPH + H+ (R00716, EC 1.5.1.8). Catalysed by alpha-aminoadipic semialdehyde synthase: AASS (144239231).
(2) N6-(L-1,3-Dicarboxypropyl)-L-lysine <=> L-2-Aminoadipate 6-semialdehyde. N6-(L-1,3-Dicarboxypropyl)-L-lysine + NAD+ + H2O <=> L-Glutamate + L-2-Aminoadipate 6-semialdehyde + NADH + H+ (R02313, EC 1.5.1.9). Catalysed by alpha-aminoadipic semialdehyde synthase: AASS.
(3) L-2-Aminoadipate 6-semialdehyde => L-2-Aminoadipate. L-2-Aminoadipate 6-semialdehyde + NAD+ + H2O <=> L-2-Aminoadipate + NADH + H+ (R03102, EC 1.2.1.31). Catalysed by aldehyde dehydrogenase family 7 member A1: ALDH7A1 (144235162). Alternatively: L-2-Aminoadipate 6-semialdehyde + NADP+ + H2O <=> L-2-Aminoadipate + NADPH + H+ (R03103, EC 1.2.1.31). Catalysed by aldehyde dehydrogenase family 7 member A1: ALDH7A1.
(4) L-2-Aminoadipate <=> 2-Oxoadipate. L-2-Aminoadipate + 2-Oxoglutarate <=> 2-Oxoadipate + L-Glutamate (R01939, EC 2.6.1.39). Catalysed by kynurenine/2-aminoadipate aminotransferase: AADAT (144239937).
(5) 2-Oxoadipate + Enzyme N6-(lipoyl)lysine => [Dihydrolipoyllysine-residue succinyltransferase] S-glutaryldihydrolipoyllysine. 2-Oxoadipate + Enzyme N6-(lipoyl)lysine <=> [Dihydrolipoyllysine-residue succinyltransferase] S-glutaryldihydrolipoyllysine + CO2 (R01940, EC 1.2.4.-). Catalysed by 2-oxoadipate dehydrogenase E1 component: DHTKD1 (144226990). Alternatively: 2-Oxoadipate + Thiamin diphosphate <=> 4-Carboxy-1-hydroxybutyryl-ThPP + CO2 (R13166, EC 1.2.4.-). Catalysed by 2-oxoadipate dehydrogenase E1 component: DHTKD1. Then: 4-Carboxy-1-hydroxybutyryl-ThPP + Enzyme N6-(lipoyl)lysine <=> [Dihydrolipoyllysine-residue succinyltransferase] S-glutaryldihydrolipoyllysine + Thiamin diphosphate (R13167, EC 1.2.4.-). Catalysed by 2-oxoadipate dehydrogenase E1 component: DHTKD1.
(6) [Dihydrolipoyllysine-residue succinyltransferase] S-glutaryldihydrolipoyllysine => Glutaryl-CoA. Glutaryl-CoA + Enzyme N6-(dihydrolipoyl)lysine <=> CoA + [Dihydrolipoyllysine-residue succinyltransferase] S-glutaryldihydrolipoyllysine (R02571, EC 2.3.1.61). Catalysed by 2-oxoglutarate dehydrogenase E2 component (dihydrolipoamide succinyltransferase): DLST (144220403).
* Alternative to steps 5-6: 2-Oxoadipate => Glutaryl-CoA. 2-Oxoadipate + CoA + NAD+ <=> Glutaryl-CoA + CO2 + NADH + H+ (R01933, EC 1.2.1.-). Catalysed by dihydrolipoyl dehydrogenase: DLD (144226795); 2-oxoglutarate dehydrogenase E2 component (dihydrolipoamide succinyltransferase): DLST; 2-oxoadipate dehydrogenase E1 component: DHTKD1.
(7) New starting compound: Enzyme N6-(dihydrolipoyl)lysine => Enzyme N6-(lipoyl)lysine. Enzyme N6-(dihydrolipoyl)lysine + NAD+ <=> Enzyme N6-(lipoyl)lysine + NADH + H+ (R07618, EC 1.8.1.4). Catalysed by dihydrolipoyl dehydrogenase: DLD.
(8) From the product of step 6: Glutaryl-CoA => Crotonoyl-CoA. Glutaryl-CoA + Electron-transferring flavoprotein <=> Crotonoyl-CoA + Reduced electron-transferring flavoprotein + CO2 (R02488, EC 1.3.8.6). Catalysed by glutaryl-CoA dehydrogenase: GCDH (144232808).
(9) Crotonoyl-CoA => (S)-3-Hydroxybutanoyl-CoA. (S)-3-Hydroxybutanoyl-CoA <=> Crotonoyl-CoA + H2O (R03026, EC 4.2.1.17). Catalysed by enoyl-CoA hydratase: ECHS1 (144230636); enoyl-CoA hydratase / 3-hydroxyacyl-CoA dehydrogenase / 3,2-trans-enoyl-CoA isomerase: EHHADH (144223743); enoyl-CoA hydratase / long-chain 3-hydroxyacyl-CoA dehydrogenase: HADHA (144239953).
(10) (S)-3-Hydroxybutanoyl-CoA <=> Acetoacetyl-CoA. (S)-3-Hydroxybutanoyl-CoA + NAD+ <=> Acetoacetyl-CoA + NADH + H+ (R01975, EC 1.1.1.35). Catalysed by 3-hydroxyacyl-CoA dehydrogenase: HADH (144243423); enoyl-CoA hydratase / 3-hydroxyacyl-CoA dehydrogenase / 3,2-trans-enoyl-CoA isomerase: EHHADH.

Further reactions:
* Acetoacetyl-CoA => Acetyl-CoA. 2 Acetyl-CoA <=> CoA + Acetoacetyl-CoA (R00238, EC 2.3.1.9). Catalysed by acetyl-CoA C-acetyltransferase: ACAT2 (144224237), ACAT1 (144242469).
* L-Pipecolate => (S)-2,3,4,5-Tetrahydropyridine-2-carboxylate. L-Pipecolate + Oxygen <=> (S)-2,3,4,5-Tetrahydropyridine-2-carboxylate + Hydrogen peroxide (R02204, EC 1.5.3.7). Catalysed by sarcosine oxidase / L-pipecolate oxidase: PIPOX (144219687).
* Protein lysine => Procollagen 5-hydroxy-L-lysine. Protein lysine + 2-Oxoglutarate + Oxygen <=> Procollagen 5-hydroxy-L-lysine + Succinate + CO2 (R03376, EC 1.14.11.4). Catalysed by procollagen-lysine,2-oxoglutarate 5-dioxygenase 2: PLOD2 (144233074); lysyl hydroxylase/galactosyltransferase/glucosyltransferase: PLOD3 (144242924).
* Procollagen 5-hydroxy-L-lysine => 5-(D-Galactosyloxy)-L-lysine-procollagen. UDP-alpha-D-galactose + Procollagen 5-hydroxy-L-lysine <=> UDP + 5-(D-Galactosyloxy)-L-lysine-procollagen (R03380, EC 2.4.1.50). Catalysed by collagen beta-1,O-galactosyltransferase: COLGALT2 (144230893), COLGALT1 (144242196); lysyl hydroxylase/galactosyltransferase/glucosyltransferase: PLOD3.
* L-Hydroxylysine => 5-Phosphooxy-L-lysine. GTP + L-Hydroxylysine <=> GDP + 5-Phosphooxy-L-lysine (R03378, EC 2.7.1.81). Catalysed by hydroxylysine kinase: HYKK (144240114).
* Protein lysine => Protein N6-methyl-L-lysine. Protein lysine + S-Adenosyl-L-methionine <=> Protein N6-methyl-L-lysine + S-Adenosyl-L-homocysteine (R03875, EC 2.1.1.354, 2.1.1.355, 2.1.1.356, 2.1.1.357, 2.1.1.359, 2.1.1.360, 2.1.1.361, 2.1.1.364, 2.1.1.367). Catalysed by [histone H3]-lysine9 N-methyltransferase (ecotropic virus integration site 1 protein): MECOM (144231225); [histone H3]-lysine4 N-trimethyltransferase ASH1L: ASH1L (144231571); [histone H3]-lysine4 N-trimethyltransferase MLL1: KMT2A (144242833); [histone H3]-lysine4 N-trimethyltransferase MLL3: KMT2C (144229234); [histone H3]-lysine4 N-trimethyltransferase MLL5: KMT2E (144217378); [histone H3]-lysine4 N-trimethyltransferase SETD1: SETD1B (144218122), SETD1A (144228509); [histone H3]-lysine36 N-trimethyltransferase: SETD2 (144242395); [histone H3]-lysine36 N-dimethyltransferase NSD2: NSD2 (144220375); [histone H3]-lysine4/36 N-trimethyltransferase SMYD: SMYD2 (144230862), SMYD1 (144233683), SMYD3 (144244551); [histone H3]-lysine79 N-trimethyltransferase: DOT1L (144228721); [histone H4]-lysine20 N-methyltransferase SETD8: KMT5A (144218113); [histone H3]-lysine27 N-trimethyltransferase EZH2: EZH2 (144242944); [histone H3]-lysine4 N-methyltransferase: SETD7 (144224859); [histone H3]-lysine9 N-trimethyltransferase PRDM2: PRDM2 (144241183); [histone H3]-lysine36 N-dimethyltransferase SETMAR: 144231285; [histone H3]-lysine4 N-trimethyltransferase MLL4: KMT2B (144239592); [histone H3]-lysine36 N-dimethyltransferase NSD1: NSD1 (144225949); [histone H3]-lysine27 N-trimethyltransferase EZH1: EZH1 (144244050); [histone H4]-lysine20 N-methyltransferase PRDM6: PRDM6 (144222494); [histone H3]-lysine9 N-methyltransferase: PRDM16 (144231498).
* Protein N6-methyl-L-lysine => Protein N6,N6-dimethyl-L-lysine. S-Adenosyl-L-methionine + Protein N6-methyl-L-lysine <=> S-Adenosyl-L-homocysteine + Protein N6,N6-dimethyl-L-lysine (R04866, EC 2.1.1.354, 2.1.1.355, 2.1.1.356, 2.1.1.357, 2.1.1.359, 2.1.1.360). Catalysed by [histone H3]-lysine4 N-trimethyltransferase ASH1L: ASH1L; [histone H3]-lysine4 N-trimethyltransferase MLL1: KMT2A; [histone H3]-lysine4 N-trimethyltransferase MLL3: KMT2C; [histone H3]-lysine4 N-trimethyltransferase MLL5: KMT2E; [histone H3]-lysine4 N-trimethyltransferase SETD1: SETD1B, SETD1A; [histone H3]-lysine36 N-trimethyltransferase: SETD2; [histone H3]-lysine36 N-dimethyltransferase NSD2: NSD2; [histone H3]-lysine4/36 N-trimethyltransferase SMYD: SMYD2, SMYD1, SMYD3; [histone H3]-lysine79 N-trimethyltransferase: DOT1L; [histone H3]-lysine27 N-trimethyltransferase EZH2: EZH2; [histone H3]-lysine9 N-trimethyltransferase PRDM2: PRDM2; [histone H3]-lysine36 N-dimethyltransferase SETMAR: 144231285; [histone H3]-lysine4 N-trimethyltransferase MLL4: KMT2B; [histone H3]-lysine36 N-dimethyltransferase NSD1: NSD1; [histone H3]-lysine27 N-trimethyltransferase EZH1: EZH1.
* Protein N6,N6-dimethyl-L-lysine => Protein N6,N6,N6-trimethyl-L-lysine. S-Adenosyl-L-methionine + Protein N6,N6-dimethyl-L-lysine <=> S-Adenosyl-L-homocysteine + Protein N6,N6,N6-trimethyl-L-lysine (R04867, EC 2.1.1.354, 2.1.1.355, 2.1.1.356, 2.1.1.359, 2.1.1.360, 2.1.1.366). Catalysed by [histone H3]-lysine4 N-trimethyltransferase ASH1L: ASH1L; [histone H3]-lysine4 N-trimethyltransferase MLL1: KMT2A; [histone H3]-lysine4 N-trimethyltransferase MLL3: KMT2C; [histone H3]-lysine4 N-trimethyltransferase MLL5: KMT2E; [histone H3]-N6,N6-dimethyl-lysine9 N-methyltransferase: SETDB1 (144238696); [histone H3]-lysine4 N-trimethyltransferase SETD1: SETD1B, SETD1A; [histone H3]-lysine36 N-trimethyltransferase: SETD2; [histone H3]-lysine36 N-dimethyltransferase NSD2: NSD2; [histone H3]-lysine4/36 N-trimethyltransferase SMYD: SMYD2, SMYD1, SMYD3; [histone H3]-lysine79 N-trimethyltransferase: DOT1L; [histone H3]-lysine27 N-trimethyltransferase EZH2: EZH2; [histone H3]-lysine9 N-trimethyltransferase PRDM2: PRDM2; [histone H3]-lysine4 N-trimethyltransferase MLL4: KMT2B; [histone H3]-lysine36 N-dimethyltransferase NSD1: NSD1; [histone H3]-lysine27 N-trimethyltransferase EZH1: EZH1.
* N6,N6,N6-Trimethyl-L-lysine => (3S)-3-Hydroxy-N6,N6,N6-trimethyl-L-lysine. N6,N6,N6-Trimethyl-L-lysine + 2-Oxoglutarate + Oxygen <=> (3S)-3-Hydroxy-N6,N6,N6-trimethyl-L-lysine + Succinate + CO2 (R03451, EC 1.14.11.8). Catalysed by trimethyllysine dioxygenase: TMLHE (144245423).
* 4-Trimethylammoniobutanal => 4-Trimethylammoniobutanoate. 4-Trimethylammoniobutanal + NAD+ + H2O <=> 4-Trimethylammoniobutanoate + NADH + H+ (R03283, EC 1.2.1.3, 1.2.1.47). Catalysed by aldehyde dehydrogenase (NAD+): ALDH3A2 (144217071), ALDH16A1 (144217542), ALDH2 (144218089), ALDH1B1 (144224987); aldehyde dehydrogenase family 9 member A1: ALDH9A1 (144228231); aldehyde dehydrogenase family 7 member A1: ALDH7A1.

Name of this pathway: Lysine degradation - Crocuta crocuta (spotted hyena)
KEGG pathway ccru00310
Class: Metabolism > Amino acid metabolism

Modules complete in this genome:
* Lysine degradation, lysine => saccharopine => acetoacetyl-CoA (M00032)
